Pathway: Benzoate degradation - Aquipseudomonas alcaligenes
KEGG pathway palc00362
Organism: Aquipseudomonas alcaligenes (Prokaryotes > Bacteria > other Gammaproteobacteria > Aquipseudomonas)
Projected from a reference pathway through KEGG orthologs, so not all of it need apply to this organism.
Only part of this genome's gene assignments is listed here.
Class: Metabolism > Xenobiotics biodegradation and metabolism

## Reactions
2-Oxo-2,3-dihydrofuran-5-acetate => 3-Oxoadipate. 2-Oxo-2,3-dihydrofuran-5-acetate + H2O <=> 3-Oxoadipate (R02991, EC 3.1.1.24). Catalysed by 3-oxoadipate enol-lactonase: A0T30_01720, A0T30_08510.
Cyclohexane-1-carboxylate => trans-4-Hydroxycyclohexanecarboxylate. Cyclohexane-1-carboxylate + 2 Reduced ferredoxin + Oxygen + 2 H+ <=> trans-4-Hydroxycyclohexanecarboxylate + 2 Oxidized ferredoxin + H2O (R13327, EC 1.14.15.40). Catalysed by 3-phenylpropionate/trans-cinnamate dioxygenase ferredoxin reductase component: A0T30_16855.
3-Oxoadipyl-CoA => Succinyl-CoA + Acetyl-CoA. Succinyl-CoA + Acetyl-CoA <=> CoA + 3-Oxoadipyl-CoA (R00829, EC 2.3.1.16). Catalysed by acetyl-CoA acyltransferase: A0T30_13425, fadA (A0T30_14510), A0T30_17315.
2-Carboxy-2,5-dihydro-5-oxofuran-2-acetate <=> 2-Oxo-2,3-dihydrofuran-5-acetate. 2-Carboxy-2,5-dihydro-5-oxofuran-2-acetate <=> 2-Oxo-2,3-dihydrofuran-5-acetate + CO2 (R03470, EC 4.1.1.44). Catalysed by 4-carboxymuconolactone decarboxylase: A0T30_05520.
4-Hydroxybenzoyl-CoA => 4-Hydroxybenzoate. 4-Hydroxybenzoyl-CoA + H2O <=> 4-Hydroxybenzoate + CoA (R01301, EC 3.1.2.23). Catalysed by 4-hydroxybenzoyl-CoA thioesterase: A0T30_16225.
3-Hydroxypimeloyl-CoA => 3-Oxopimeloyl-CoA. 3-Hydroxypimeloyl-CoA + NAD+ <=> 3-Oxopimeloyl-CoA + NADH + H+ (R05305, EC 1.1.1.35). Catalysed by 3-hydroxyacyl-CoA dehydrogenase / enoyl-CoA hydratase / 3-hydroxybutyryl-CoA epimerase: A0T30_14095; 3-hydroxyacyl-CoA dehydrogenase / enoyl-CoA hydratase / 3-hydroxybutyryl-CoA epimerase / enoyl-CoA isomerase: fadB (A0T30_14515).
3-Oxopimeloyl-CoA => Glutaryl-CoA. 3-Oxopimeloyl-CoA + CoA <=> Glutaryl-CoA + Acetyl-CoA (R05586, EC 2.3.1.16). Catalysed by acetyl-CoA acyltransferase: A0T30_13425, fadA, A0T30_17315.
Glutaryl-CoA => Crotonoyl-CoA. Glutaryl-CoA + Electron-transferring flavoprotein <=> Crotonoyl-CoA + Reduced electron-transferring flavoprotein + CO2 (R02488, EC 1.3.8.6). Catalysed by glutaryl-CoA dehydrogenase: A0T30_02785.
Crotonoyl-CoA => (S)-3-Hydroxybutanoyl-CoA. (S)-3-Hydroxybutanoyl-CoA <=> Crotonoyl-CoA + H2O (R03026, EC 4.2.1.17). Catalysed by 3-hydroxyacyl-CoA dehydrogenase / enoyl-CoA hydratase / 3-hydroxybutyryl-CoA epimerase: A0T30_14095; 3-hydroxyacyl-CoA dehydrogenase / enoyl-CoA hydratase / 3-hydroxybutyryl-CoA epimerase / enoyl-CoA isomerase: fadB.
Acetoacetyl-CoA => Acetyl-CoA. 2 Acetyl-CoA <=> CoA + Acetoacetyl-CoA (R00238, EC 2.3.1.16, 2.3.1.9). Catalysed by acetyl-CoA C-acetyltransferase: A0T30_07485, A0T30_14100, A0T30_18045; acetyl-CoA acyltransferase: A0T30_13425, fadA, A0T30_17315.
